Polypeptide chain elongation in Fusarium langsethiae

Class: Protein biosynthesis. Proteins placed by automatic annotation (unreviewed entries).

Member. Genes: FLAG1_08529 (A0A0N0V5V8)
  ATP + H2O = ADP + phosphate + H(+) [RHEA:13065]
Other members. Genes: MEF1 (FLAG1_10708, A0A0M9ENS0)
